# Solute transport > carrier-mediated transport > APC superfamily > AAAP family > proline transporter (ProT)

Organism: Cucumis sativus L.
Source: MapMan bin assignment (PLAZA 5.0)

Genes assigned to this bin (1):
- CsaV3_5G008740

Identifier: 24.2.3.4.3
Parent bin: Solute transport > carrier-mediated transport > APC superfamily > AAAP family
